One subsystem of EMBL GEMs Alicyclobacillus acidiphilus NBRC 100859, a genome-scale metabolic model of Alicyclobacillus acidiphilus NBRC 100859: 16 reactions and 16 genes.
The model file names no subsystems; reactions are grouped by the subsystem or pathway that their identifiers have in BiGG, VMH, KEGG or MetaCyc, so a group may be only a fragment of its pathway.

reaction | equation | compartment | EC | gene rule | PMID
3-hydroxyisobutyryl-CoA hydrolase | H2O + (S)-3-Hydroxyisobutyryl-CoA => CoA + H+ + 3-Hydroxy-2-methylpropanoate | cytosol | 3.1.2.4 | - | -
2-aceto-2-hydroxybutanoate synthase | 2-Oxobutanoate + H+ + Pyruvate => (S)-2-Aceto-2-hydroxybutanoate + CO2 | cytosol | 2.2.1.6 | WP_067618166.1 and WP_067618252.1 | -
Ketol-acid reductoisomerase (2-Acetolactate) | (S)-2-Aceto-2-hydroxybutanoate + H+ + NADPH <=> (R)-2,3-Dihydroxy-3-methylpentanoate + NADP+ | cytosol | 1.1.1.86 | WP_067618168.1 | -
Dihydroxy-acid dehydratase (2,3-dihydroxy-3-methylpentanoate) | (R)-2,3-Dihydroxy-3-methylpentanoate => (S)-3-Methyl-2-oxopentanoate + H2O | cytosol | 4.2.1.9 | WP_067618163.1 or WP_067618727.1 or WP_083511453.1 | -
Isoleucine transaminase | 2-Oxoglutarate + L-Isoleucine <=> (S)-3-Methyl-2-oxopentanoate + L-Glutamate | cytosol | 2.6.1.42 | WP_067618160.1 | -
Leucine transaminase | 2-Oxoglutarate + L-Leucine <=> 4-Methyl-2-oxopentanoate + L-Glutamate | cytosol | 2.6.1.67 | WP_067618160.1 | -
Valine transaminase | 2-Oxoglutarate + L-Valine <=> 3-Methyl-2-oxobutanoate + L-Glutamate | cytosol | 2.6.1.6 | WP_067618160.1 | -
2-isopropylmalate synthase | 3-Methyl-2-oxobutanoate + Acetyl-CoA + H2O => 3-Carboxy-3-hydroxy-4-methylpentanoate + CoA + H+ | cytosol | 2.3.3.13 | WP_067618171.1 or WP_067619128.1 or WP_067624231.1 | -
2-isopropylmalate hydratase | 2-Isopropylmaleate + H2O <=> 3-Carboxy-3-hydroxy-4-methylpentanoate | cytosol | 4.2.1.33 | WP_067618177.1 and WP_067618180.1 | -
Acetolactate synthase | H+ + 2 Pyruvate => (S)-2-Acetolactate + CO2 | cytosol | 2.2.1.6 | WP_067618166.1 and WP_067618252.1 | -
Ketol-acid reductoisomerase (2,3-dihydroxy-3-methylbutanoate) | (R)-2,3-Dihydroxy-3-methylbutanoate + NADP+ <=> (S)-2-Acetolactate + H+ + NADPH | cytosol | 1.1.1.86 | WP_067618168.1 | -
Acyl CoA dehydrogenase  isobutyryl CoA | O2 + 2 Isobutyryl-CoA => 2 H2O + 2 2-Methylprop-2-enoyl-CoA | cytosol | 1.3.99.2 | WP_067618306.1 or WP_067618871.1 or WP_067621379.1 | -
Dihydroxy-acid dehydratase (2,3-dihydroxy-3-methylbutanoate) | (R)-2,3-Dihydroxy-3-methylbutanoate => 3-Methyl-2-oxobutanoate + H2O | cytosol | 4.2.1.9 | WP_067618163.1 or WP_067618727.1 or WP_083511453.1 | -
3-isopropylmalate dehydrogenase | 3-Carboxy-2-hydroxy-4-methylpentanoate + NAD+ => 3-Carboxy-4-methyl-2-oxopentanoate + H+ + NADH | cytosol | 1.1.1.85 | WP_067618174.1 | -
2-Oxo-4-methyl-3-carboxypentanoate decarboxylation | 3-Carboxy-4-methyl-2-oxopentanoate + H+ => 4-Methyl-2-oxopentanoate + CO2 | cytosol | 1.1.1.85 | none (spontaneous) | -
3-isopropylmalate dehydratase | 3-Carboxy-2-hydroxy-4-methylpentanoate <=> 2-Isopropylmaleate + H2O | cytosol | 4.2.1.33 | WP_067618177.1 and WP_067618180.1 | -

Subsystem: Valine, leucine, and isoleucine metabolism